Ligand: IL18
Organism: Canis lupus familiaris
Protein name: Interleukin-18

Receptors in cell-cell communication lists:
- CD48: listed by ConnectomeDB2025; inferred from the human pair; PMID 15760905
- IL18R1: listed by ConnectomeDB2025; inferred from the human pair; PMID 15760905, 25500532, 9325300
- IL18RAP: listed by ConnectomeDB2025; inferred from the human pair; PMID 25500532